Nitrate reduction (assimilation) in Paracoccus alcaliphilus

Class: Nitrogen metabolism. Proteins placed by automatic annotation (unreviewed entries).

Other members. Genes: SAMN04489859_1005100 (A0A1H8FZW8)
